Phytoene biosynthesis in Nakamurella multipartita DSM 44233

Class: Carotenoid biosynthesis. Proteins placed by automatic annotation (unreviewed entries).

Other members. Genes: Namu_2501 (C8X6L3)
